D-ribose degradation in Acetonema longum DSM 6540

Class: Carbohydrate metabolism. Proteins placed by automatic annotation (unreviewed entries).

Sub-pathway: D-ribose 5-phosphate from beta-D-ribopyranose
Step 1 of 2: D-ribose pyranase (EC 5.4.99.62). Genes: rbsD (ALO_16167, F7NMA6)
  beta-D-ribopyranose = beta-D-ribofuranose [RHEA:25432]
Step 2 of 2: ribokinase (EC 2.7.1.15). Genes: rbsK (ALO_16162, F7NMA5)
  D-ribose + ATP = D-ribose 5-phosphate + ADP + H(+) [RHEA:13697]
